Gut microbiome atlas model msp_0384: Pentose phosphate pathway
Organism: unclassified Clostridiales 5 (metagenomic species pangenome msp_0384)
10 reactions.
The model file names no subsystems; reactions are grouped by the subsystem or pathway that their identifiers have in BiGG, VMH, KEGG or MetaCyc, so a group may be only a fragment of its pathway.

1. ATP:D-ribose 5-phosphotransferase, EC 2.7.1.15
   ATP + D-Ribose → ADP + ribose-5-phosphate  (cytosol)

2. ATP:D-ribose-5-phosphate pyrophosphotransferase, EC 2.7.6.1
   ATP + ribose-5-phosphate → AMP + PRPP  (cytosol)

3. D-Ribose-5-phosphate ketol-isomerase, EC 5.3.1.6
   ribose-5-phosphate ⇌ D-Ribulose5-phosphate  (cytosol)

4. D-Ribulose-5-phosphate 3-epimerase, EC 5.1.3.1
   D-Ribulose5-phosphate ⇌ D-Xylulose5-phosphate  (cytosol)

5. D-Xylulose 5-phosphate D-glyceraldehyde-3-phosphate-lyase, EC 4.1.2.9
   Phosphate + H+ + D-Xylulose5-phosphate → H2O + Glyceraldehyde3-phosphate + Acetylphosphate  (cytosol)

6. Sedoheptulose-7-phosphate:D-glyceraldehyde-3-phosphate, EC 2.2.1.1
   Glyceraldehyde3-phosphate + Sedoheptulose7-phosphate → ribose-5-phosphate + D-Xylulose5-phosphate  (cytosol)

7. D-Ribose 1,5-phosphomutase, EC 5.4.2.2, 5.4.2.7
   Ribose 1-phosphate ⇌ ribose-5-phosphate  (cytosol)

8. ATP:2-dehydro-3-deoxy-D-gluconate 6-phosphotransferase, EC 2.7.1.45
   ATP + 2-keto-3-deoxygluconate → ADP + 2-Keto-3-deoxy-6-phosphogluconate  (cytosol)

9. 2-Deoxy-D-ribose 1-phosphate 1,5-phosphomutase, EC 5.4.2.7
   deoxyribose-1-phosphate ⇌ deoxyribose-5-phosphate  (cytosol)

10. Deoxyribokinase, EC 2.7.1.15
   ADP + deoxyribose-5-phosphate ⇌ ATP + Thyminose  (cytosol)